Organism: Sphingomonas aracearum. Proteins placed by automatic annotation (unreviewed entries).

Sub-pathway: L-cysteine from L-serine
Step 2 of 2: cysteine synthase (EC 2.5.1.47). Genes: cysK (DVW87_07865, A0A369VT28)
  O-acetyl-L-serine + hydrogen sulfide = L-cysteine + acetate [RHEA:14829]

Pathway: L-cysteine biosynthesis (amino-acid biosynthesis) in Sphingomonas aracearum.
